abscisic acid biosynthesis

Organism: Arabidopsis lyrata
Source: AlyrataCyc enzyme list, placed on PMN pathways by enzyme name (computationally predicted pathway/genome database)

Identifier: PWY-695
Synonyms: ABA synthesis
Pathway class: Abscisic Acid Biosynthesis
Linked pathways: 2-cis-abscisate -> abscisic acid degradation to phaseic acid -> abscisic acid degradation by glucosylation
Expected taxonomic range: Embryophyta
Evidence in the reference record: experimental
References: PMID 15862093, 12692318

Summary (from the reference record of this pathway):
Abscisic acid was initially thought to induce abscission of leaves. Now, however, abscission is known to be regulated by ethylene. Accumulation of ABA during seed development has been associated with maturation of the seed, development of desiccation tolerance and suppression of vivipary. Rapid increases of ABA has also been linked to water stress-induced closure of stomata. (Buchanan et al, Biochemistry and Molecular Biology of Plants).

Steps:
1. violaxanthin => trans-neoxanthin (EC 5.3.99.9; RXN1F-155)
   enzyme: neoxanthin synthase, encoded by AL2G25440
2. trans-neoxanthin => 9'-cis-neoxanthin (EC 5.2.1; RXN-8074)
   no enzyme is linked to this step in the database
3. 9'-cis-neoxanthin + dioxygen => 2-cis,4-trans-xanthoxin + (3S,5R,6R)-3,5-dihydroxy-6,7-didehydro-5,6-dihydro-12'-apo-β-caroten-12'-al (EC 1.13.11.51; RXN-698)
   enzyme: 9-cis-epoxycarotenoid dioxygenase, encoded by AL7G34920, AL7G36040, AL60U10070, AL3G26820, AL3G39000, AL1G44000, AL2G38760, AL8G18970
4. 2-cis,4-trans-xanthoxin + NAD+ => (+)-cis-abscisic aldehyde + NADH + H+ (EC 1.1.1.288; 1.1.1.288-RXN)
   enzyme: xanthoxin dehydrogenase, encoded by AL5G32120, AL5G15640, AL5G21010, AL1G60550
5. (+)-cis-abscisic aldehyde + H2O + dioxygen => H+ + 2-cis-abscisate + hydrogen peroxide (EC 1.2.3.14; 1.2.3.14-RXN)
   no enzyme is linked to this step in the database

Genes (13): AL2G25440, AL7G34920, AL7G36040, AL60U10070, AL3G26820, AL3G39000, AL1G44000, AL2G38760, AL8G18970, AL5G32120, AL5G15640, AL5G21010, AL1G60550
